EMBL GEMs Saccharothrix syringae NRRL B 16468: Amino Acid Metabolism
Organism: Saccharothrix syringae NRRL B 16468
4 reactions and 7 genes.
The model file names no subsystems; reactions are grouped by the subsystem or pathway that their identifiers have in BiGG, VMH, KEGG or MetaCyc, so a group may be only a fragment of its pathway.

1. L-alanine dehydrogenase (ALAD_L), EC 1.4.1.1
   L-Alanine + H2O + NAD+ => H+ + NADH + Ammonium + Pyruvate  (cytosol)
   Genes: WP_033435857.1

2. Phenylacetate-CoA ligase (hydroxyphenylacetate) (PACCOAL2), EC 6.2.1.-
   ATP + CoA + 4-Hydroxyphenylacetate => AMP + Diphosphate + 4 Hydroxyphenylacetyl CoA C29H42N7O18P3S  (cytosol)
   Genes: WP_033430067.1 or WP_033434119.1

3. Pyridoxal-5-phosphate synthase (PLPS)
   Glyceraldehyde 3-phosphate + L-Glutamine + Alpha-D-Ribose 5-phosphate => L-Glutamate + H+ + 3 H2O + Phosphate + Pyridoxal 5'-phosphate  (cytosol)
   Genes: WP_033431872.1 and WP_051766114.1

4. Ornithine transacetylase (ORNTAC), EC 2.3.1.35
   N2-Acetyl-L-ornithine + L-Glutamate <=> N-Acetyl-L-glutamate + Ornithine  (cytosol)
   Genes: WP_033433427.1 or WP_033435712.1